L-serine biosynthesis in Debaryomyces fabryi

Class: Amino-acid biosynthesis. Proteins placed by automatic annotation (unreviewed entries).

Sub-pathway: L-serine from 3-phospho-D-glycerate
Step 1 of 3: phosphoglycerate dehydrogenase (EC 1.1.1.95); 2-oxoglutarate reductase (EC 1.1.1.399). Genes: AC631_02325 (A0A0V1Q0C7)
  (2R)-3-phosphoglycerate + NAD(+) = 3-phosphooxypyruvate + NADH + H(+) [RHEA:12641]
  (R)-2-hydroxyglutarate + NAD(+) = 2-oxoglutarate + NADH + H(+) [RHEA:49612]
Step 2 of 3: phosphoserine transaminase (EC 2.6.1.52). Genes: AC631_01590 (A0A0V1Q251)
  O-phospho-L-serine + 2-oxoglutarate = 3-phosphooxypyruvate + L-glutamate [RHEA:14329]
  4-(phosphooxy)-L-threonine + 2-oxoglutarate = (R)-3-hydroxy-2-oxo-4-phosphooxybutanoate + L-glutamate [RHEA:16573]

Not placed at a step:
Other members. Genes: AC631_01747 (A0A0V1Q2C1)
